One subsystem of EMBL GEMs Mycobacterium doricum DSM 44339, a genome-scale metabolic model of Mycobacterium doricum DSM 44339: 85 reactions and 39 genes.
The model file names no subsystems; reactions are grouped by the subsystem or pathway that their identifiers have in BiGG, VMH, KEGG or MetaCyc, so a group may be only a fragment of its pathway.

- 1,2-Diacyl-sn-glycerol (didodecanoyl, n-C12:0) [periplasm] → 1,2-Diacyl-sn-glycerol (didodecanoyl, n-C12:0) [cytosol]. 1,2 diacylglycerol transport via flipping (periplasm to cytoplasm, n-C12:0), no gene assigned.
- 1,2-Diacyl-sn-glycerol (ditetradecanoyl, n-C14:0) [periplasm] → 1,2-Diacyl-sn-glycerol (ditetradecanoyl, n-C14:0) [cytosol]. 1,2 diacylglycerol transport via flipping (periplasm to cytoplasm, n-C14:0), no gene assigned.
- 1,2-Diacyl-sn-glycerol (dioctadecanoyl, n-C18:0) [periplasm] → 1,2-Diacyl-sn-glycerol (dioctadecanoyl, n-C18:0) [cytosol]. 1,2 diacylglycerol transport via flipping (periplasm to cytoplasm, n-C18:0), no gene assigned.
- 2-tetradec-7-enoyl-sn-glycerol 3-phosphate [periplasm] → 2-tetradec-7-enoyl-sn-glycerol 3-phosphate [cytosol]. 2-Acyl-sn-glycero-3-phosphatidate (n-C14:1) transporter via facilitated diffusion (periplasm), no gene assigned.
- 2-hexadec-9-enoyl-sn-glycerol 3-phosphate [periplasm] → 2-hexadec-9-enoyl-sn-glycerol 3-phosphate [cytosol]. 2-Acyl-sn-glycero-3-phosphatidate (n-C16:1) transporter via facilitated diffusion (periplasm), no gene assigned.
- 2-octadec-11-enoyl-sn-glycerol 3-phosphate [periplasm] → 2-octadec-11-enoyl-sn-glycerol 3-phosphate [cytosol]. 2-Acyl-sn-glycero-3-phosphatidate (n-C18:1) transporter via facilitated diffusion (periplasm), no gene assigned.
- 2-Acyl-sn-glycero-3-phosphoethanolamine (n-C12:0) [periplasm] → 2-Acyl-sn-glycero-3-phosphoethanolamine (n-C12:0) [cytosol]. 2-Acyl-sn-glycero-3-phosphoethanolamine (n-C12:0) transporter via facilitated diffusion (periplasm), no gene assigned.
- 2-Acyl-sn-glycero-3-phosphoethanolamine (n-C14:0) [periplasm] → 2-Acyl-sn-glycero-3-phosphoethanolamine (n-C14:0) [cytosol]. 2-Acyl-sn-glycero-3-phosphoethanolamine (n-C14:0) transporter via facilitated diffusion (periplasm), no gene assigned.
- 2-Acyl-sn-glycero-3-phosphoethanolamine (n-C14:1) [periplasm] → 2-Acyl-sn-glycero-3-phosphoethanolamine (n-C14:1) [cytosol]. 2-Acyl-sn-glycero-3-phosphoethanolamine (n-C14:1) transporter via facilitated diffusion (periplasm), no gene assigned.
- 2-Acyl-sn-glycero-3-phosphoethanolamine (n-C16:0) [periplasm] → 2-Acyl-sn-glycero-3-phosphoethanolamine (n-C16:0) [cytosol]. 2-Acyl-sn-glycero-3-phosphoethanolamine (n-C16:0) transporter via facilitated diffusion (periplasm), no gene assigned.
- 2-Acyl-sn-glycero-3-phosphoethanolamine (n-C16:1) [periplasm] → 2-Acyl-sn-glycero-3-phosphoethanolamine (n-C16:1) [cytosol]. 2-Acyl-sn-glycero-3-phosphoethanolamine (n-C16:1) transporter via facilitated diffusion (periplasm), no gene assigned.
- 2-Acyl-sn-glycero-3-phosphoethanolamine (n-C18:0) [periplasm] → 2-Acyl-sn-glycero-3-phosphoethanolamine (n-C18:0) [cytosol]. 2-Acyl-sn-glycero-3-phosphoethanolamine (n-C18:0) transporter via facilitated diffusion (periplasm), no gene assigned.
- 2-Acyl-sn-glycero-3-phosphoethanolamine (n-C18:1) [periplasm] → 2-Acyl-sn-glycero-3-phosphoethanolamine (n-C18:1) [cytosol]. 2-Acyl-sn-glycero-3-phosphoethanolamine (n-C18:1) transporter via facilitated diffusion (periplasm), no gene assigned.
- 2-Acyl-sn-glycero-3-phosphoglycerol (n-C12:0) [periplasm] → 2-Acyl-sn-glycero-3-phosphoglycerol (n-C12:0) [cytosol]. 2-Acyl-sn-glycero-3-phosphoglycerol (n-C12:0) transporter via facilitated diffusion (periplasm), no gene assigned.
- 2-Acyl-sn-glycero-3-phosphoglycerol (n-C14:0) [periplasm] → 2-Acyl-sn-glycero-3-phosphoglycerol (n-C14:0) [cytosol]. 2-Acyl-sn-glycero-3-phosphoglycerol (n-C14:0) transporter via facilitated diffusion (periplasm), no gene assigned.
- 2-Acyl-sn-glycero-3-phosphoglycerol (n-C14:1) [periplasm] → 2-Acyl-sn-glycero-3-phosphoglycerol (n-C14:1) [cytosol]. 2-Acyl-sn-glycero-3-phosphoglycerol (n-C14:1) transporter via facilitated diffusion (periplasm), no gene assigned.
- 2-Acyl-sn-glycero-3-phosphoglycerol (n-C16:0) [periplasm] → 2-Acyl-sn-glycero-3-phosphoglycerol (n-C16:0) [cytosol]. 2-Acyl-sn-glycero-3-phosphoglycerol (n-C16:0) transporter via facilitated diffusion (periplasm), no gene assigned.
- 2-Acyl-sn-glycero-3-phosphoglycerol (n-C16:1) [periplasm] → 2-Acyl-sn-glycero-3-phosphoglycerol (n-C16:1) [cytosol]. 2-Acyl-sn-glycero-3-phosphoglycerol (n-C16:1) transporter via facilitated diffusion (periplasm), no gene assigned.
- 2-Acyl-sn-glycero-3-phosphoglycerol (n-C18:0) [periplasm] → 2-Acyl-sn-glycero-3-phosphoglycerol (n-C18:0) [cytosol]. 2-Acyl-sn-glycero-3-phosphoglycerol (n-C18:0) transporter via facilitated diffusion (periplasm), no gene assigned.
- 2-Acyl-sn-glycero-3-phosphoglycerol (n-C18:1) [periplasm] → 2-Acyl-sn-glycero-3-phosphoglycerol (n-C18:1) [cytosol]. 2-Acyl-sn-glycero-3-phosphoglycerol (n-C18:1) transporter via facilitated diffusion (periplasm), no gene assigned.
- H+ [periplasm] + 4-Hydroxyphenylacetate [periplasm] → H+ [cytosol] + 4-Hydroxyphenylacetate [cytosol]. 4 hydroxyphenylacetate transport in via proton symport periplasm, encoded by WP_085191987.1.
- ATP [cytosol] + H2O [cytosol] + D-Alanyl-D-alanine [periplasm] → ADP [cytosol] + D-Alanyl-D-alanine [cytosol] + H+ [cytosol] + Phosphate [cytosol]. D-alanyl-D-alanine (DalaDala) transport via ABC system (periplasm), encoded by (WP_085188814.1 and WP_085188816.1 and WP_085188818.1 and WP_085189034.1 and WP_085191391.1) or (WP_085188814.1 and WP_085188816.1 and WP_085188818.1 and WP_085191391.1 and WP_085191395.1) or (WP_085188816.1 and WP_085189032.1 and WP_085190258.1 and WP_085191391.1 and WP_085191395.1).
- Allantoin [periplasm] + H+ [periplasm] ⇌ Allantoin [cytosol] + H+ [cytosol]. Allantoin transport in via proton symport (periplasm), encoded by WP_085191870.1.
- L-Arabinose [periplasm] + H+ [periplasm] ⇌ L-Arabinose [cytosol] + H+ [cytosol]. L-arabinose transport via proton symport (periplasm), encoded by WP_085187893.1.
- ATP [cytosol] + H2O [cytosol] + Calcium [periplasm] → ADP [cytosol] + Calcium [cytosol] + H+ [cytosol] + Phosphate [cytosol]. Calcium transport via ABC system (periplasm) (EC 3.6.3.8), encoded by WP_085192619.1 or WP_099050289.1.
- ATP [cytosol] + H2O [cytosol] + Cys-Gly [periplasm] → ADP [cytosol] + Cys-Gly [cytosol] + H+ [cytosol] + Phosphate [cytosol]. L-Cysteinylglycine (Cys-Gly) transport via ABC system (periplasm), encoded by (WP_085188814.1 and WP_085188816.1 and WP_085188818.1 and WP_085189034.1 and WP_085191391.1) or (WP_085188814.1 and WP_085188816.1 and WP_085188818.1 and WP_085191391.1 and WP_085191395.1).
- L-Carnitine [periplasm] + H+ [periplasm] ⇌ L-Carnitine [cytosol] + H+ [cytosol]. L-carnitine outward transport (H+ antiport), encoded by WP_085188621.1.
- ATP [cytosol] + H2O [cytosol] + Crotonobetaine [periplasm] → ADP [cytosol] + Crotonobetaine [cytosol] + H+ [cytosol] + Phosphate [cytosol]. Crotonobetaine transport via ABC system (periplasm), no gene assigned.
- Crotonobetaine [periplasm] + H+ [periplasm] ⇌ Crotonobetaine [cytosol] + H+ [cytosol]. Cronobetaine outward transport (H+ antiport), encoded by WP_085188621.1.
- ATP [cytosol] + Coenzyme A [cytosol] + Butyrate (n-C4:0) [periplasm] + H+ [periplasm] → AMP [cytosol] + Butanoyl-CoA [cytosol] + H+ [cytosol] + Diphosphate [cytosol]. Fatty-acid--CoA ligase (butanoate transport via vectoral Co-A coupling), encoded by WP_064872282.1.
- GTP [cytosol] + H2O [cytosol] + Fe2+ [periplasm] → Fe2+ [cytosol] + GDP [cytosol] + H+ [cytosol] + Phosphate [cytosol]. Iron (II) transport via ABC system (GTP) (periplasm), encoded by WP_099050185.1.
- GTP [cytosol] + H2O [cytosol] + Fe3+ [periplasm] → Fe3+ [cytosol] + GDP [cytosol] + H+ [cytosol] + Phosphate [cytosol]. Iron (III) transport via ABC system (GTP) (periplasm), encoded by WP_099050185.1.
- ATP [cytosol] + Enterochelin [cytosol] + H2O [cytosol] → ADP [cytosol] + H+ [cytosol] + Phosphate [cytosol] + Enterochelin [periplasm]. Enterochelin transport2 via ABC system periplasm, encoded by WP_085192611.1.
- Enterochelin [cytosol] + H+ [periplasm] → H+ [cytosol] + Enterochelin [periplasm]. Enterochelin transport (secretion), encoded by WP_085192700.1.
- D-Gluconate [periplasm] + H+ [periplasm] ⇌ D-Gluconate [cytosol] + H+ [cytosol]. D-gluconate transport via proton symport, reversible (periplasm), encoded by WP_085192277.1.
- D-Glucose [periplasm] + H+ [periplasm] → D-Glucose [cytosol] + H+ [cytosol]. D-glucose transport in via proton symport (periplasm), encoded by WP_085187920.1.
- Glycerol [cytosol] ⇌ Glycerol [periplasm]. Glycerol transport via channel (periplasm), encoded by WP_085187511.1 (can also be spontaneous).
- H2O [periplasm] ⇌ H2O [cytosol]. H2O transport via diffusion (periplasm), spontaneous (no gene).
- H2 [periplasm] ⇌ H2 [cytosol]. Hydrogen transport diffusion (periplasm), spontaneous (no gene).
- H+ [periplasm] + Hexanoate (n-C6:0) [periplasm] ⇌ H+ [cytosol] + Hexanoate (n-C6:0) [cytosol]. Hexanoate transport via proton symport, reversible (periplasm), no gene assigned.
- ATP [cytosol] + H2O [cytosol] + L-Histidine [periplasm] → ADP [cytosol] + H+ [cytosol] + L-Histidine [cytosol] + Phosphate [cytosol]. L-histidine transport via ABC system (periplasm) (EC 3.6.3.21), encoded by WP_085187847.1 and WP_085187962.1.
- H+ [periplasm] + L-Histidine [periplasm] ⇌ H+ [cytosol] + L-Histidine [cytosol]. L-histidine reversible transport via proton symport (periplasm), no gene assigned.
- 3-(3-hydroxy-phenyl)propionate [periplasm] + H+ [periplasm] ⇌ 3-(3-hydroxy-phenyl)propionate [cytosol] + H+ [cytosol]. 3-(3-hydroxyphenyl)propionate transport via proton symport, reversible (periplasm), encoded by WP_099050241.1.
- H+ [periplasm] + L-Idonate [periplasm] ⇌ H+ [cytosol] + L-Idonate [cytosol]. L-idonate transport via proton symport, reversible (periplasm) (EC 3.6.3), encoded by WP_085192277.1.
- Methanol [periplasm] ⇌ Methanol [cytosol]. Methanol reversible transport via diffusion (periplasm), spontaneous (no gene).
- H+ [periplasm] + Mn2+ [periplasm] → H+ [cytosol] + Mn2+ [cytosol]. Manganese (Mn+2) transport in via proton symport (periplasm), encoded by WP_085187988.1.
- ATP [cytosol] + H2O [cytosol] + 1,2-didodecanoyl-sn-glycerol 3-phosphate [cytosol] → ADP [cytosol] + H+ [cytosol] + Phosphate [cytosol] + 1,2-didodecanoyl-sn-glycerol 3-phosphate [periplasm]. Phosphatidate transport via ABC system (n-C12:0, periplasm), encoded by WP_085189319.1 or WP_085192609.1.
- ATP [cytosol] + H2O [cytosol] + 1,2-ditetradecanoyl-sn-glycerol 3-phosphate [cytosol] → ADP [cytosol] + H+ [cytosol] + Phosphate [cytosol] + 1,2-ditetradecanoyl-sn-glycerol 3-phosphate [periplasm]. Phosphatidate transport via ABC system (n-C14:0, periplasm), encoded by WP_085189319.1 or WP_085192609.1.
- ATP [cytosol] + H2O [cytosol] + 1,2-ditetradec-7-enoyl-sn-glycerol 3-phosphate [cytosol] → ADP [cytosol] + H+ [cytosol] + Phosphate [cytosol] + 1,2-ditetradec-7-enoyl-sn-glycerol 3-phosphate [periplasm]. Phosphatidate transport via ABC system (n-C14:1, periplasm), encoded by WP_085189319.1 or WP_085192609.1.
- ATP [cytosol] + H2O [cytosol] + 1,2-dihexadec-9-enoyl-sn-glycerol 3-phosphate [cytosol] → ADP [cytosol] + H+ [cytosol] + Phosphate [cytosol] + 1,2-dihexadec-9-enoyl-sn-glycerol 3-phosphate [periplasm]. Phosphatidate transport via ABC system (n-C16:1, periplasm), encoded by WP_085189319.1 or WP_085192609.1.
- ATP [cytosol] + H2O [cytosol] + 1,2-dioctadecanoyl-sn-glycerol 3-phosphate [cytosol] → ADP [cytosol] + H+ [cytosol] + Phosphate [cytosol] + 1,2-dioctadecanoyl-sn-glycerol 3-phosphate [periplasm]. Phosphatidate transport via ABC system (n-C18:0, periplasm), encoded by WP_085189319.1 or WP_085192609.1.
- ATP [cytosol] + H2O [cytosol] + 1,2-dioctadec-11-enoyl-sn-glycerol 3-phosphate [cytosol] → ADP [cytosol] + H+ [cytosol] + Phosphate [cytosol] + 1,2-dioctadec-11-enoyl-sn-glycerol 3-phosphate [periplasm]. Phosphatidate transport via ABC system (n-C18:1, periplasm), encoded by WP_085189319.1 or WP_085192609.1.
- ATP [cytosol] + H2O [cytosol] + Phosphatidylethanolamine (didodecanoyl, n-C12:0) [cytosol] → ADP [cytosol] + H+ [cytosol] + Phosphate [cytosol] + Phosphatidylethanolamine (didodecanoyl, n-C12:0) [periplasm]. Phosphatidylethanolamine transport via ABC system (n-C12:0, periplasm), encoded by WP_085189319.1 or WP_085190473.1 or WP_085192609.1.
- ATP [cytosol] + H2O [cytosol] + Phosphatidylethanolamine (ditetradecanoyl, n-C14:0) [cytosol] → ADP [cytosol] + H+ [cytosol] + Phosphate [cytosol] + Phosphatidylethanolamine (ditetradecanoyl, n-C14:0) [periplasm]. Phosphatidylethanolamine transport via ABC system (n-C14:0, periplasm), encoded by WP_085189319.1 or WP_085192609.1.
- ATP [cytosol] + H2O [cytosol] + Phosphatidylethanolamine (ditetradec-7-enoyl, n-C14:1) [cytosol] → ADP [cytosol] + H+ [cytosol] + Phosphate [cytosol] + Phosphatidylethanolamine (ditetradec-7-enoyl, n-C14:1) [periplasm]. Phosphatidylethanolamine transport via ABC system (n-C14:1, periplasm), encoded by WP_085189319.1 or WP_085192609.1.
- ATP [cytosol] + H2O [cytosol] + Phosphatidylethanolamine (dihexadecanoyl, n-C16:0) [cytosol] → ADP [cytosol] + H+ [cytosol] + Phosphate [cytosol] + Phosphatidylethanolamine (dihexadecanoyl, n-C16:0) [periplasm]. Phosphatidylethanolamine transport via ABC system (n-C16:0, periplasm), encoded by WP_085189319.1 or WP_085190473.1 or WP_085192609.1.
- ATP [cytosol] + H2O [cytosol] + Phosphatidylethanolamine (dihexadec-9enoyl, n-C16:1) [cytosol] → ADP [cytosol] + H+ [cytosol] + Phosphate [cytosol] + Phosphatidylethanolamine (dihexadec-9enoyl, n-C16:1) [periplasm]. Phosphatidylethanolamine transport via ABC system (n-C16:1, periplasm), encoded by WP_085189319.1 or WP_085190473.1 or WP_085192609.1.
- ATP [cytosol] + H2O [cytosol] + Phosphatidylethanolamine (dioctadecanoyl, n-C18:0) [cytosol] → ADP [cytosol] + H+ [cytosol] + Phosphate [cytosol] + Phosphatidylethanolamine (dioctadecanoyl, n-C18:0) [periplasm]. Phosphatidylethanolamine transport via ABC system (n-C18:0, periplasm), encoded by WP_085189319.1 or WP_085190473.1 or WP_085192609.1.
- ATP [cytosol] + H2O [cytosol] + Phosphatidylethanolamine (dioctadec-11-enoyl, n-C18:1) [cytosol] → ADP [cytosol] + H+ [cytosol] + Phosphate [cytosol] + Phosphatidylethanolamine (dioctadec-11-enoyl, n-C18:1) [periplasm]. Phosphatidylethanolamine transport via ABC system (n-C18:1, periplasm), encoded by WP_085189319.1 or WP_085190473.1 or WP_085192609.1.
- ATP [cytosol] + H2O [cytosol] + Phosphatidylglycerol (didodecanoyl, n-C12:0) [cytosol] → ADP [cytosol] + H+ [cytosol] + Phosphate [cytosol] + Phosphatidylglycerol (didodecanoyl, n-C12:0) [periplasm]. Phosphatidylglycerol transport via ABC system (n-C12:0, periplasm), encoded by WP_085189319.1 or WP_085192609.1.
- ATP [cytosol] + H2O [cytosol] + Phosphatidylglycerol (ditetradecanoyl, n-C14:0) [cytosol] → ADP [cytosol] + H+ [cytosol] + Phosphate [cytosol] + Phosphatidylglycerol (ditetradecanoyl, n-C14:0) [periplasm]. Phosphatidylglycerol transport via ABC system (n-C14:0, periplasm), encoded by WP_085189319.1 or WP_085192609.1.
- ATP [cytosol] + H2O [cytosol] + Phosphatidylglycerol (ditetradec-7-enoyl, n-C14:1) [cytosol] → ADP [cytosol] + H+ [cytosol] + Phosphate [cytosol] + Phosphatidylglycerol (ditetradec-7-enoyl, n-C14:1) [periplasm]. Phosphatidylglycerol transport via ABC system (n-C14:1, periplasm), encoded by WP_085189319.1 or WP_085192609.1.
- ATP [cytosol] + H2O [cytosol] + Phosphatidylglycerol (dihexadecanoyl, n-C16:0) [cytosol] → ADP [cytosol] + H+ [cytosol] + Phosphate [cytosol] + Phosphatidylglycerol (dihexadecanoyl, n-C16:0) [periplasm]. Phosphatidylglycerol transport via ABC system (n-C16:0, periplasm), encoded by WP_085189319.1 or WP_085192609.1.
- ATP [cytosol] + H2O [cytosol] + Phosphatidylglycerol (dihexadec-9-enoyl, n-C16:1) [cytosol] → ADP [cytosol] + H+ [cytosol] + Phosphate [cytosol] + Phosphatidylglycerol (dihexadec-9-enoyl, n-C16:1) [periplasm]. Phosphatidylglycerol transport via ABC system (n-C16:1, periplasm), encoded by WP_085189319.1 or WP_085192609.1.
- ATP [cytosol] + H2O [cytosol] + Phosphatidylglycerol (dioctadecanoyl, n-C18:0) [cytosol] → ADP [cytosol] + H+ [cytosol] + Phosphate [cytosol] + Phosphatidylglycerol (dioctadecanoyl, n-C18:0) [periplasm]. Phosphatidylglycerol transport via ABC system (n-C18:0, periplasm), encoded by WP_085189319.1 or WP_085192609.1.
- ATP [cytosol] + H2O [cytosol] + Phosphatidylglycerol (dioctadec-11-enoyl, n-C18:1) [cytosol] → ADP [cytosol] + H+ [cytosol] + Phosphate [cytosol] + Phosphatidylglycerol (dioctadec-11-enoyl, n-C18:1) [periplasm]. Phosphatidylglycerol transport via ABC system (n-C18:1, periplasm), encoded by WP_085189319.1 or WP_085192609.1.
- ATP [cytosol] + H2O [cytosol] + Phosphatidylglycerophosphate (dihexadecanoyl, n-C16:0) [cytosol] → ADP [cytosol] + H+ [cytosol] + Phosphate [cytosol] + Phosphatidylglycerophosphate (dihexadecanoyl, n-C16:0) [periplasm]. Phosphatidylglycerophosphate transport via ABC system (n-C16:0, periplasm), encoded by WP_085189319.1 or WP_085190473.1 or WP_085192609.1.
- ATP [cytosol] + H2O [cytosol] + Protoheme [cytosol] → ADP [cytosol] + H+ [cytosol] + Phosphate [cytosol] + Protoheme [periplasm]. Protoheme transport via ABC system (periplasm) (EC 3.6.3.41), no gene assigned.
- ATP [cytosol] + H2O [cytosol] + L-Prolinylglycine [periplasm] → ADP [cytosol] + H+ [cytosol] + Phosphate [cytosol] + L-Prolinylglycine [cytosol]. L-Prolinylglycine (Pro-Gly) transport via ABC system (periplasm), encoded by (WP_085188814.1 and WP_085188816.1 and WP_085188818.1 and WP_085189034.1 and WP_085191391.1) or (WP_085188814.1 and WP_085188816.1 and WP_085188818.1 and WP_085191391.1 and WP_085191395.1).
- H+ [periplasm] + L-Proline [periplasm] ⇌ H+ [cytosol] + L-Proline [cytosol]. L-proline reversible transport via proton symport (periplasm), encoded by WP_085188621.1.
- ATP [cytosol] + H2O [cytosol] + Salmochelin-S4 [cytosol] → ADP [cytosol] + H+ [cytosol] + Phosphate [cytosol] + Salmochelin-S4 [periplasm]. Salmochelin S4 transport via ABC system periplasm, encoded by WP_085192611.1.
- H+ [periplasm] + Shikimate [periplasm] → H+ [cytosol] + Shikimate [cytosol]. Shikimate transport in via proton symport (periplasm), encoded by WP_085188592.1.
- Spermidine [cytosol] + H+ [periplasm] → H+ [cytosol] + Spermidine [periplasm]. Spermidine transport out via proton antiport (periplasm), encoded by (WP_085191963.1 and WP_085192840.1) or (WP_085192031.1 and WP_085192840.1).
- H+ [periplasm] + Uracil [periplasm] → H+ [cytosol] + Uracil [cytosol]. Uracil transport in via proton symport (periplasm), encoded by WP_085189553.1.
- Urea [periplasm] ⇌ Urea [cytosol]. Urea transport via facilitate diffusion (periplasm), encoded by WP_085187511.1.
- ATP [cytosol] + H2O [cytosol] + L-Arginine [periplasm] → ADP [cytosol] + L-Arginine [cytosol] + H+ [cytosol] + Phosphate [cytosol]. L-arginine transport via ABC system (periplasm) (EC 3.6.3.21), encoded by WP_085187847.1 and WP_085187962.1.
- L-Arginine [cytosol] + H+ [periplasm] → H+ [cytosol] + L-Arginine [periplasm]. L-arginine transport out via proton antiport (cytoplasm to periplasm), encoded by WP_085191959.1.
- H+ [periplasm] + Arsenate [periplasm] ⇌ Arsenate [cytosol] + H+ [cytosol]. Arsenate reversible transport via symport (periplasm), no gene assigned.
- Arsenate [cytosol] + Sodium [periplasm] → Sodium [cytosol] + Arsenate [periplasm]. Arsenate transporter via sodium antiport (periplasm), encoded by WP_085187899.1.
- D-Carnitine [periplasm] + H+ [periplasm] ⇌ D-Carnitine [cytosol] + H+ [cytosol]. D-carnitine outward transport (H+ antiport), encoded by WP_085188621.1.
- D-Carnitine [cytosol] + L-Carnitine [periplasm] → L-Carnitine [cytosol] + D-Carnitine [periplasm]. L-carnitine/D-carnitine antiporter (periplasm), no gene assigned.
- ATP [cytosol] + Reduced glutathione [cytosol] + H2O [cytosol] → ADP [cytosol] + H+ [cytosol] + Phosphate [cytosol] + Reduced glutathione [periplasm]. Glutathione export via ABC system (cytoplasm to periplasm), encoded by WP_085189319.1.
- ATP [cytosol] + H2O [cytosol] + Reduced glutathione [periplasm] → ADP [cytosol] + Reduced glutathione [cytosol] + H+ [cytosol] + Phosphate [cytosol]. Reduced glutathione via ABC system (periplasm), encoded by (WP_085188806.1 and WP_085188812.1 and WP_085188814.1 and WP_085191395.1) or (WP_085188806.1 and WP_085188814.1 and WP_085191391.1 and WP_085191395.1) or (WP_085188812.1 and WP_085188814.1 and WP_085189170.1 and WP_085191395.1) or (WP_085188812.1 and WP_085188816.1 and WP_085191393.1 and WP_085191395.1) or (WP_085188814.1 and WP_085189170.1 and WP_085191391.1 and WP_085191395.1).
- ATP [cytosol] + H2O [cytosol] + L-Lysine [periplasm] → ADP [cytosol] + H+ [cytosol] + L-Lysine [cytosol] + Phosphate [cytosol]. L-lysine transport via ABC system (periplasm) (EC 3.6.3.21), encoded by WP_085187847.1 and WP_085187962.1.
- L-Lysine [cytosol] + H+ [periplasm] → H+ [cytosol] + L-Lysine [periplasm]. L-lysine transport out via proton antiport (cytoplasm to periplasm), encoded by WP_085191959.1.

Subsystem: Transport, Inner Membrane